Phosphatidylethanolamine biosynthesis in Plasmodium inui San Antonio 1

Class: Phospholipid metabolism. Proteins placed by automatic annotation (unreviewed entries).

Sub-pathway: phosphatidylethanolamine from CDP-diacylglycerol
Step 2 of 2: phosphatidylserine decarboxylase (EC 4.1.1.65). Genes: C922_01713 (W7ARM1)
  a 1,2-diacyl-sn-glycero-3-phospho-L-serine + H(+) = a 1,2-diacyl-sn-glycero-3-phosphoethanolamine + CO2 [RHEA:20828]

Not placed at a step:
Other members. Genes: C922_01965 (W7AQR5)
